Redox homeostasis > enzymatic reactive oxygen scavenging > catalase
Vanilla planifolia, MapMan bin assignment (PLAZA 5.0)

Identifier: 10.2.2
Parent bin: Redox homeostasis > enzymatic reactive oxygen scavenging

Genes assigned to this bin (5):
HPP92_014557 HPP92_020866 HPP92_020991 HPP92_021044 HPP92_028123
